Trehalose biosynthesis I

Organism: Setaria viridis
Source: Plant Reactome R-SVI-1119516; GO: trehalose biosynthetic process (GO:0005992)

Inferred computationally, by protein orthology, from the curated rice pathway; names of forms and residue numbers follow that pathway's proteins.

Parent pathway: Carbohydrate metabolism

Steps in order:

(1) alpha,alpha-trehalose-phosphate synthase (UDP-forming)
G6P + UDP-Glc → UDP + αα-T6P + H+
Takes place in: cytosol
Catalyst: alpha,alpha-trehalose-phosphate synthase (UDP-forming), alpha,alpha-trehalose-phosphate synthase (UDP-forming) activity (EC 2.4.1.15)
Where:
  G6P = alpha-D-glucose 6-phosphate(2-)
  UDP-Glc = UDP-alpha-D-glucose(2-)
  αα-T6P = alpha,alpha-trehalose 6-phosphate
  alpha,alpha-trehalose-phosphate synthase (UDP-forming) = any of LOC117837626, LOC117845106, LOC117848559, LOC117843791, Homologues of trehalose-6-phosphate synthase (LOC_OS02G54820.1), LOC117853709
  Homologues of trehalose-6-phosphate synthase (LOC_OS02G54820.1) = any of LOC117859773, LOC117841003
Leads to: step 2

(2) Trehalose-phosphatase
αα-T6P + H2O → alpha,alpha'-trehalose + Pi
Takes place in: cytosol
Catalyst: LOC117838618, trehalose-phosphatase activity (EC 3.1.3.12)

Members (8): LOC117837626, LOC117838618, LOC117841003, LOC117843791, LOC117845106, LOC117848559, LOC117853709, LOC117859773